Organism: Idiomarina xiamenensis 10-D-4. Proteins placed by automatic annotation (unreviewed entries).

Other members. Genes: efp (A10D4_05807, K2KQ08)

Pathway: polypeptide chain elongation (protein biosynthesis) in Idiomarina xiamenensis 10-D-4.
